Glycerolipid metabolism in Streptosporangium subroseum CGMCC 4 2132
Subsystem of EMBL GEMs Streptosporangium subroseum CGMCC 4 2132, a genome-scale metabolic model of Streptosporangium subroseum CGMCC 4 2132. It holds 3 reactions and 6 genes.
The model file names no subsystems; reactions are grouped by the subsystem or pathway that their identifiers have in BiGG, VMH, KEGG or MetaCyc, so a group may be only a fragment of its pathway.

reaction | equation | compartment | EC | gene rule | PMID
ALCD19y: Alcohol dehydrogenase  glycerol  NADP | D-Glyceraldehyde + H+ + NADPH -> Glycerol + NADP+ | cytosol | 1.1.1.72 | WP_089210050.1 or WP_089211601.1 or WP_089213561.1 | -
DHAK: Dihydroxyacetone kinase | ATP + Dihydroxyacetone -> ADP + Dihydroxyacetone phosphate + H+ | cytosol | 2.7.1.29 | WP_089213125.1 | -
GLYALDDr: D-Glyceraldehyde dehydrogenase | D-Glyceraldehyde + H2O + NAD+ -> (R)-Glycerate + 2 H+ + NADH | cytosol | 1.2.1.3 | WP_089207552.1 or WP_089210650.1 | -

Genes: WP_089210050.1, WP_089211601.1, WP_089213561.1, WP_089213125.1, WP_089207552.1, WP_089210650.1